A KEGG organism pathway
Organism: Agaricus bisporus var. burnettii JB137-S8 (Eukaryotes > Fungi > Basidiomycetes > Agaricomycetes)
Derived from the reference map by orthology, which does not show that the pathway is active here.

Reaction sequence 1 (genes listed for only part of it):
1) L-Tyrosine => 3,4-Dihydroxy-L-phenylalanine. L-Tyrosine + Oxygen <=> 3,4-Dihydroxy-L-phenylalanine + H2O (R00731, EC 1.14.18.1). Catalysed by tyrosinase: AGABI1DRAFT_114468 (AGABI1DRAFT114468), AGABI1DRAFT_114491 (AGABI1DRAFT114491), AGABI1DRAFT_114493 (AGABI1DRAFT114493), AGABI1DRAFT_116717 (AGABI1DRAFT116717), AGABI1DRAFT_62737 (AGABI1DRAFT62737), AGABI1DRAFT_85838 (AGABI1DRAFT85838).
2) 3,4-Dihydroxy-L-phenylalanine => Dopamine. 3,4-Dihydroxy-L-phenylalanine <=> Dopamine + CO2 (R02080, EC 4.1.1.28). Catalysed by aromatic-L-amino-acid/L-tryptophan decarboxylase: AGABI1DRAFT_119334 (AGABI1DRAFT119334).
3) Dopamine => L-Noradrenaline. Reaction R02535. No gene is listed for this step.
4) L-Noradrenaline => L-Adrenaline. Reaction R02533. No gene is listed for this step.

Further reactions:
- L-Tyrosine <=> 3-(4-Hydroxyphenyl)pyruvate. L-Tyrosine + 2-Oxoglutarate <=> 3-(4-Hydroxyphenyl)pyruvate + L-Glutamate (R00734, EC 2.6.1.1, 2.6.1.5, 2.6.1.57, 2.6.1.9). Catalysed by histidinol-phosphate aminotransferase: AGABI1DRAFT_79630 (AGABI1DRAFT79630); aromatic amino acid aminotransferase I / 2-aminoadipate transaminase: AGABI1DRAFT_113513 (AGABI1DRAFT113513); aspartate aminotransferase, cytoplasmic: AGABI1DRAFT_111350 (AGABI1DRAFT111350); aspartate aminotransferase, mitochondrial: AGABI1DRAFT_110435 (AGABI1DRAFT110435).
- Homogentisate => 4-Maleylacetoacetate. Homogentisate + Oxygen <=> 4-Maleylacetoacetate (R02519, EC 1.13.11.5). Catalysed by homogentisate 1,2-dioxygenase: AGABI1DRAFT_60983 (AGABI1DRAFT60983), AGABI1DRAFT_76664 (AGABI1DRAFT76664).
- 5,6-Dihydroxyindole => Indole-5,6-quinone. 2 5,6-Dihydroxyindole + Oxygen <=> 2 Indole-5,6-quinone + 2 H2O (R04884, EC 1.14.18.1). Catalysed by tyrosinase: AGABI1DRAFT_114468, AGABI1DRAFT_114491, AGABI1DRAFT_114493, AGABI1DRAFT_116717, AGABI1DRAFT_62737, AGABI1DRAFT_85838.
- L-Tyrosine => Tyramine. L-Tyrosine <=> Tyramine + CO2 (R00736, EC 4.1.1.28). Catalysed by aromatic-L-amino-acid/L-tryptophan decarboxylase: AGABI1DRAFT_119334.
- Tyramine => 4-Hydroxyphenylacetaldehyde. Tyramine + H2O + Oxygen <=> 4-Hydroxyphenylacetaldehyde + Ammonia + Hydrogen peroxide (R02382, EC 1.4.3.21). Catalysed by primary-amine oxidase: AGABI1DRAFT_110804 (AGABI1DRAFT110804), AGABI1DRAFT_31353 (AGABI1DRAFT31353).
- 3-Fumarylpyruvate => Pyruvate + Fumarate. 3-Fumarylpyruvate + H2O <=> Fumarate + Pyruvate (R01085, EC 3.7.1.5). Catalysed by acylpyruvate hydrolase: AGABI1DRAFT_111004 (AGABI1DRAFT111004).
- L-Tyrosine => Dopaquinone. 3,4-Dihydroxy-L-phenylalanine + L-Tyrosine + Oxygen <=> Dopaquinone + 3,4-Dihydroxy-L-phenylalanine + H2O (R02078, EC 1.14.18.1). Catalysed by tyrosinase: AGABI1DRAFT_114468, AGABI1DRAFT_114491, AGABI1DRAFT_114493, AGABI1DRAFT_116717, AGABI1DRAFT_62737, AGABI1DRAFT_85838.
- 3-(4-Hydroxyphenyl)pyruvate <=> 2-Hydroxy-3-(4-hydroxyphenyl)propenoate (R03342, EC 5.3.2.1). Catalysed by phenylpyruvate tautomerase: AGABI1DRAFT_111593 (AGABI1DRAFT111593), AGABI1DRAFT_69253 (AGABI1DRAFT69253).
- 2,4-Dihydroxyhept-2-enedioate => Succinate semialdehyde. Succinate semialdehyde + Pyruvate <=> 2,4-Dihydroxyhept-2-enedioate (R01647, EC 4.1.2.52). Catalysed by 4-hydroxy-2-oxoheptanedioate aldolase: AGABI1DRAFT_44190 (AGABI1DRAFT44190).
- Succinate semialdehyde => Succinate. Succinate semialdehyde + NAD+ + H2O <=> Succinate + NADH + H+ (R00713, EC 1.2.1.16). Catalysed by succinate-semialdehyde dehydrogenase / glutarate-semialdehyde dehydrogenase: AGABI1DRAFT_113228 (AGABI1DRAFT113228).
- Succinate semialdehyde => Succinate. Succinate semialdehyde + NADP+ + H2O <=> Succinate + NADPH + H+ (R00714, EC 1.2.1.16, 1.2.1.79). Catalysed by succinate-semialdehyde dehydrogenase / glutarate-semialdehyde dehydrogenase: AGABI1DRAFT_113228.
- Dopamine => 3,4-Dihydroxyphenylacetaldehyde. Dopamine + H2O + Oxygen <=> 3,4-Dihydroxyphenylacetaldehyde + Ammonia + Hydrogen peroxide (R04300, EC 1.4.3.21). Catalysed by primary-amine oxidase: AGABI1DRAFT_110804, AGABI1DRAFT_31353.
- 3,4-Dihydroxyphenylethyleneglycol <=> 3,4-Dihydroxymandelaldehyde. 3,4-Dihydroxyphenylethyleneglycol + NAD+ <=> 3,4-Dihydroxymandelaldehyde + NADH + H+ (R04880, EC 1.1.1.1). Catalysed by S-(hydroxymethyl)glutathione dehydrogenase / alcohol dehydrogenase: AGABI1DRAFT_113598 (AGABI1DRAFT113598); alcohol dehydrogenase, propanol-preferring: AGABI1DRAFT_111720 (AGABI1DRAFT111720), AGABI1DRAFT_86600 (AGABI1DRAFT86600).

The pathway described above: Tyrosine metabolism - Agaricus bisporus var. burnettii JB137-S8
KEGG pathway abp00350
Class: Metabolism > Amino acid metabolism
